One subsystem of Gut microbiome atlas model msp_0769, a genome-scale metabolic model of Agathobaculum butyriciproducens (metagenomic species pangenome msp_0769): 8 reactions.
The model file names no subsystems; reactions are grouped by the subsystem or pathway that their identifiers have in BiGG, VMH, KEGG or MetaCyc, so a group may be only a fragment of its pathway.

reaction | equation | compartment | EC | gene rule | PMID
rxn03644 | D-arabino-6-Phospho-hex-3-ulose <-> D-fructose-6-phosphate | cytosol | 5.-.-.- | - | -
ATP:D-fructose-6-phosphate 1-phosphotransferase | ATP + D-fructose-6-phosphate -> ADP + D-fructose-1,6-bisphosphate | cytosol | 2.7.1.11 | - | -
D-Fructose-1,6-bisphosphate 1-phosphohydrolase | H2O + D-fructose-1,6-bisphosphate -> Phosphate + H+ + D-fructose-6-phosphate | cytosol | 3.1.3.11 | - | -
D-Fructose-1,6-bisphosphate D-glyceraldehyde-3-phosphate-lyase | D-fructose-1,6-bisphosphate <-> Glycerone-phosphate + Glyceraldehyde3-phosphate | cytosol | 4.1.2.13 | - | -
S-(hydroxymethyl)glutathione dehydrogenase | NAD + S-(Hydroxymethyl)glutathione -> NADH + H+ + S-Formylglutathione | cytosol | 1.1.1.284 | - | -
trimethylamine:electron-transferring flavoprotein | H2O + (CH3)3N + Electron-transferring flavoprotein <-> Formaldehyde + (CH3)2NH + Reduced electron-transferring flavoprotein | cytosol | 1.5.8.2 | - | -
dimethylamine:electron-transferring flavoprotein oxidoreductase | H2O + (CH3)2NH + Electron-transferring flavoprotein <-> Formaldehyde + Methanamine + Reduced electron-transferring flavoprotein | cytosol | 1.5.8.1 | - | -
rxn07849 | H2O + Formylmethanofuran <-> Formate + Methanofuran | cytosol | 1.2.99.5 | - | -

Subsystem: Methane metabolism